Glycerophospholipid metabolism in Anaerocolumna chitinilytica

Class: Membrane lipid metabolism. Proteins placed by automatic annotation (unreviewed entries).

Member: glycerol-3-phosphate dehydrogenase [NAD(P)(+)] (EC 1.1.1.94); glycerol-3-phosphate dehydrogenase (NAD(+)) (EC 1.1.1.8). Genes: gpsA_2 (bsdcttw_28200, A0A7I8DN23)
  sn-glycerol 3-phosphate + NAD(+) = dihydroxyacetone phosphate + NADH + H(+) [RHEA:11092]
  sn-glycerol 3-phosphate + NADP(+) = dihydroxyacetone phosphate + NADPH + H(+) [RHEA:11096]
